Pathway: Arginine and proline metabolism - Candidatus Puniceispirillum marinum
KEGG pathway apb00330
Organism: Candidatus Puniceispirillum marinum (Prokaryotes > Bacteria > Alphaproteobacteria > Puniceispirillum)
The steps and any description are KEGG's general ones. This genome's genes are matched to them by orthology.
Only part of this genome's gene assignments is listed here.
Class: Metabolism > Amino acid metabolism

Proline biosynthesis, glutamate => proline (module M00015, complete in this genome)
Step 1: L-Glutamate => L-Glutamyl 5-phosphate. ATP + L-Glutamate <=> ADP + L-Glutamyl 5-phosphate (R00239, EC 2.7.2.11). Catalysed by glutamate 5-kinase: SAR116_1853.
Step 2: L-Glutamyl 5-phosphate => L-Glutamate 5-semialdehyde. L-Glutamate 5-semialdehyde + Orthophosphate + NADP+ <=> L-Glutamyl 5-phosphate + NADPH + H+ (R03313, EC 1.2.1.41). Catalysed by glutamate-5-semialdehyde dehydrogenase: SAR116_1852.
Step 3: L-Glutamate 5-semialdehyde <=> (S)-1-Pyrroline-5-carboxylate. L-Glutamate 5-semialdehyde <=> (S)-1-Pyrroline-5-carboxylate + H2O (R03314). Non-enzymatic.
Step 4: (S)-1-Pyrroline-5-carboxylate <=> L-Proline. L-Proline + NADP+ <=> (S)-1-Pyrroline-5-carboxylate + NADPH + H+ (R01251, EC 1.5.1.2). Catalysed by pyrroline-5-carboxylate reductase: SAR116_2200.

Proline degradation, proline => glutamate (module M00970, complete in this genome)
Step 1: L-Proline => (S)-1-Pyrroline-5-carboxylate. L-Proline + Quinone <=> (S)-1-Pyrroline-5-carboxylate + Hydroquinone (R01253, EC 1.5.5.2). Catalysed by RHH-type transcriptional regulator, proline utilization regulon repressor / proline dehydrogenase / delta 1-pyrroline-5-carboxylate dehydrogenase: SAR116_0963.
Step 2: (S)-1-Pyrroline-5-carboxylate <=> L-Glutamate 5-semialdehyde. L-Glutamate 5-semialdehyde <=> (S)-1-Pyrroline-5-carboxylate + H2O (R03314). Non-enzymatic.
Step 3: L-Glutamate 5-semialdehyde => L-Glutamate. L-Glutamate 5-semialdehyde + NADP+ + H2O <=> L-Glutamate + NADPH + H+ (R13148, EC 1.2.1.88). Catalysed by RHH-type transcriptional regulator, proline utilization regulon repressor / proline dehydrogenase / delta 1-pyrroline-5-carboxylate dehydrogenase: SAR116_0963.

GABA biosynthesis, prokaryotes, putrescine => GABA (module M00136, partly present)
Step 1: Putrescine => gamma-L-Glutamylputrescine. Reaction R07414.
Step 2: gamma-L-Glutamylputrescine => gamma-Glutamyl-gamma-aminobutyraldehyde. gamma-L-Glutamylputrescine + H2O + Oxygen <=> gamma-Glutamyl-gamma-aminobutyraldehyde + Ammonia + Hydrogen peroxide (R07415, EC 1.4.3.-). Catalysed by gamma-glutamylputrescine oxidase: SAR116_2036.
Step 3: gamma-Glutamyl-gamma-aminobutyraldehyde => 4-(L-gamma-Glutamylamino)butanoate. gamma-Glutamyl-gamma-aminobutyraldehyde + NAD+ + H2O <=> 4-(L-gamma-Glutamylamino)butanoate + NADH + H+ (R07417, EC 1.2.1.99). Catalysed by 4-(gamma-glutamylamino)butanal dehydrogenase: SAR116_0055, SAR116_0312, SAR116_2168. Alternatively: gamma-Glutamyl-gamma-aminobutyraldehyde + NADP+ + H2O <=> 4-(L-gamma-Glutamylamino)butanoate + NADPH + H+ (R07418, EC 1.2.1.99). Catalysed by 4-(gamma-glutamylamino)butanal dehydrogenase: SAR116_0055, SAR116_0312, SAR116_2168.
Step 4: 4-(L-gamma-Glutamylamino)butanoate => 4-Aminobutanoate. Reaction R07419.

Further reactions
Agmatine => Putrescine. Agmatine + H2O <=> Putrescine + Urea (R01157, EC 3.5.3.11). Catalysed by agmatinase: SAR116_0766, SAR116_2035.
N4-Acetylaminobutanal => 4-Acetamidobutanoate. N4-Acetylaminobutanal + NAD+ + H2O <=> 4-Acetamidobutanoate + NADH + H+ (R05050, EC 1.2.1.3). Catalysed by aldehyde dehydrogenase (NAD+): SAR116_0754, SAR116_1715, SAR116_2169.
(S)-1-Pyrroline-5-carboxylate <=> L-Proline. L-Proline + NAD+ <=> (S)-1-Pyrroline-5-carboxylate + NADH + H+ (R01248, EC 1.5.1.2). Catalysed by pyrroline-5-carboxylate reductase: SAR116_2200.
4-Guanidinobutanamide => 4-Guanidinobutanoate. 4-Guanidinobutanamide + H2O <=> 4-Guanidinobutanoate + Ammonia (R03180, EC 3.5.1.4). Catalysed by amidase: SAR116_1728.
4-Guanidinobutanoate <=> 4-Aminobutanoate. 4-Guanidinobutanoate + H2O <=> 4-Aminobutanoate + Urea (R01990, EC 3.5.3.7). Catalysed by guanidinobutyrase: SAR116_2014.
4-Aminobutyraldehyde => 4-Aminobutanoate. 4-Aminobutyraldehyde + NADP+ + H2O <=> 4-Aminobutanoate + NADPH + H+ (R01986, EC 1.2.1.3). Catalysed by aldehyde dehydrogenase (NAD+): SAR116_0754, SAR116_1715, SAR116_2169.
4-Aminobutyraldehyde => 4-Aminobutanoate. 4-Aminobutyraldehyde + NAD+ + H2O <=> 4-Aminobutanoate + NADH + H+ (R02549, EC 1.2.1.3). Catalysed by aldehyde dehydrogenase (NAD+): SAR116_0754, SAR116_1715, SAR116_2169.
Putrescine => 4-Aminobutyraldehyde. Putrescine + Pyruvate <=> 4-Aminobutyraldehyde + L-Alanine (R08714, EC 2.6.1.113). Catalysed by putrescine---pyruvate transaminase: SAR116_1762, SAR116_2037.
Creatine => Urea + Sarcosine. Creatine + H2O <=> Sarcosine + Urea (R01566, EC 3.5.3.3). Catalysed by creatinase: SAR116_0762.
L-Glutamate 5-semialdehyde => L-Glutamate. L-Glutamate 5-semialdehyde + NAD+ + H2O <=> L-Glutamate + NADH + H+ (R00245, EC 1.2.1.88). Catalysed by RHH-type transcriptional regulator, proline utilization regulon repressor / proline dehydrogenase / delta 1-pyrroline-5-carboxylate dehydrogenase: SAR116_0963.
(S)-1-Pyrroline-5-carboxylate => L-Glutamate. (S)-1-Pyrroline-5-carboxylate + NAD+ + 2 H2O <=> L-Glutamate + NADH + H+ (R00707, EC 1.2.1.88). Catalysed by RHH-type transcriptional regulator, proline utilization regulon repressor / proline dehydrogenase / delta 1-pyrroline-5-carboxylate dehydrogenase: SAR116_0963.
L-1-Pyrroline-3-hydroxy-5-carboxylate => Hydroxyproline. Hydroxyproline + NAD+ <=> L-1-Pyrroline-3-hydroxy-5-carboxylate + NADH + H+ (R03291, EC 1.5.1.2). Catalysed by pyrroline-5-carboxylate reductase: SAR116_2200.
L-1-Pyrroline-3-hydroxy-5-carboxylate => Hydroxyproline. Hydroxyproline + NADP+ <=> L-1-Pyrroline-3-hydroxy-5-carboxylate + NADPH + H+ (R03293, EC 1.5.1.2). Catalysed by pyrroline-5-carboxylate reductase: SAR116_2200.
L-4-Hydroxyglutamate semialdehyde => L-erythro-4-Hydroxyglutamate. L-erythro-4-Hydroxyglutamate + NADH + H+ <=> L-4-Hydroxyglutamate semialdehyde + NAD+ + H2O (R05051, EC 1.2.1.88). Catalysed by RHH-type transcriptional regulator, proline utilization regulon repressor / proline dehydrogenase / delta 1-pyrroline-5-carboxylate dehydrogenase: SAR116_0963.
L-erythro-4-Hydroxyglutamate => (4R)-4-Hydroxy-2-oxoglutarate. L-erythro-4-Hydroxyglutamate + 2-Oxoglutarate <=> (4R)-4-Hydroxy-2-oxoglutarate + L-Glutamate (R05052, EC 2.6.1.1). Catalysed by aspartate aminotransferase: SAR116_0974, SAR116_2214; aspartate aminotransferase: SAR116_0778.
L-erythro-4-Hydroxyglutamate => (4R)-4-Hydroxy-2-oxoglutarate. D-Aspartate + (4R)-4-Hydroxy-2-oxoglutarate <=> Oxaloacetate + L-erythro-4-Hydroxyglutamate (R05053, EC 2.6.1.21). Catalysed by D-alanine transaminase: SAR116_0792.
L-1-Pyrroline-3-hydroxy-5-carboxylate => L-erythro-4-Hydroxyglutamate. L-1-Pyrroline-3-hydroxy-5-carboxylate + NAD+ + 2 H2O <=> L-erythro-4-Hydroxyglutamate + NADH + H+ (R04444, EC 1.2.1.88). Catalysed by RHH-type transcriptional regulator, proline utilization regulon repressor / proline dehydrogenase / delta 1-pyrroline-5-carboxylate dehydrogenase: SAR116_0963.
L-1-Pyrroline-3-hydroxy-5-carboxylate => L-erythro-4-Hydroxyglutamate. L-1-Pyrroline-3-hydroxy-5-carboxylate + NADP+ + 2 H2O <=> L-erythro-4-Hydroxyglutamate + NADPH + H+ (R04445, EC 1.2.1.88). Catalysed by RHH-type transcriptional regulator, proline utilization regulon repressor / proline dehydrogenase / delta 1-pyrroline-5-carboxylate dehydrogenase: SAR116_0963.
Peptide => L-Proline. Peptide + H2O <=> L-Proline + Peptide (R00135, EC 3.4.11.5). Catalysed by proline iminopeptidase: SAR116_1069.
trans-3-Hydroxy-L-proline => 1-Pyrroline-2-carboxylate. trans-3-Hydroxy-L-proline <=> 1-Pyrroline-2-carboxylate + H2O (R04374, EC 4.2.1.77). Catalysed by trans-L-3-hydroxyproline dehydratase: SAR116_0313.
cis-3-Hydroxy-L-proline => 1-Pyrroline-2-carboxylate. cis-3-Hydroxy-L-proline <=> 1-Pyrroline-2-carboxylate + H2O (R11625, EC 4.2.1.171). Catalysed by cis-L-3-hydroxyproline dehydratase: SAR116_0305.

Modules complete in this genome
Proline biosynthesis, glutamate => proline (M00015)
Proline degradation, proline => glutamate (M00970)
